Organism: Homo sapiens
Evidence: text mining, prediction, high-throughput screens or automatic expansion of pathway diagrams; not curated as such by hand

Text-mined or predicted regulation:
- EGF (Pro-epidermal growth factor) acts on [this gene product] [BEL-Large-Corpus; PMID 17081983]
- XBP1 (X-box-binding protein 1) induces transcription of [this gene product] [ExTRI; PMID 8845298]
- Transcription factors without a cited paper, each regulates transcription of [this gene product]: ATF3, BCL3, BCLAF1, CCNT2, CTCFL, E2F6, ELF1, FOSL1, GATA2, GTF2B, GTF2F1, HDAC2, JUN, MAX, MXI1, SETDB1, SIN3A, SMARCA4, SMARCB1, SP1, SP2, SPI1, SRF, TAF1, ZBTB7A [ENCODE-proximal]; CTCF, FOS, FOXP1, HNF4A, MITF, TFAP2C [PAZAR, DoRothEA confidence D]; E2F4 [ARACNe-GTEx, ENCODE-proximal, PAZAR, DoRothEA confidence D]; EGR1, ETS1, STAT1, ZNF263 [ENCODE-proximal, PAZAR, DoRothEA confidence D]; ELK1, KLF13, SMAD5 [ReMap, DoRothEA confidence D]; ESR1 [HOCOMOCO, PAZAR, DoRothEA confidence C]; HMGN3 [ENCODE-proximal, ReMap, DoRothEA confidence D]; MYB [RegNetwork, TRED, DoRothEA confidence D]
- Phosphorylation at Thr7 by EGF [BEL-Large-Corpus; PMID 17081983]
- Phosphorylation at Ser60 by SP1 [RLIMS-P; PMID 28358001]

Target: RANBP1
Identifier: P43487
Protein name: Ran-specific GTPase-activating protein